# Ascorbate and aldarate metabolism - Sesamum indicum (sesame)
KEGG pathway sind00053
Organism: Sesamum indicum (sesame) (Eukaryotes > Plants > Eudicots > Sesame family)
Genes are placed on KEGG's reference pathway by orthology. The organism may not use every step.
Class: Metabolism > Carbohydrate metabolism

Ascorbate biosynthesis, plants, fructose-6P => ascorbate (module M00114, complete in this genome):
1. D-Fructose 6-phosphate => D-Mannose 6-phosphate. D-Mannose 6-phosphate <=> D-Fructose 6-phosphate (R00772, EC 5.3.1.8). Catalysed by mannose-6-phosphate isomerase: 105176157, 105177936.
2. D-Mannose 6-phosphate <=> D-Mannose 1-phosphate (R01818, EC 5.4.2.8). Catalysed by phosphomannomutase: PMM (105173180).
3. D-Mannose 1-phosphate => GDP-mannose. GTP + D-Mannose 1-phosphate <=> Diphosphate + GDP-mannose (R00885, EC 2.7.7.13). Catalysed by mannose-1-phosphate guanylyltransferase: 105157167, CYT1 (105160944), 105167128, 105168730, 105177180.
4. GDP-mannose <=> GDP-L-galactose (R00889, EC 5.1.3.18). Catalysed by GDP-D-mannose 3', 5'-epimerase: 105158417, 105171617.
5. GDP-L-galactose => beta-L-Galactose 1-phosphate. GDP-L-galactose + D-Mannose 1-phosphate <=> beta-L-Galactose 1-phosphate + GDP-mannose (R07678, EC 2.7.7.69). Catalysed by GDP-L-galactose phosphorylase: 105177885, 105176671, 105174892.
6. beta-L-Galactose 1-phosphate => L-Galactose. beta-L-Galactose 1-phosphate + H2O <=> L-Galactose + Orthophosphate (R07674, EC 3.1.3.93). Catalysed by inositol-phosphate phosphatase / L-galactose 1-phosphate phosphatase: LOC105168029 (105168029), LOC105175262 (105175262); inositol-phosphate phosphatase / L-galactose 1-phosphate phosphatase / histidinol-phosphatase: IMPL2 (105169672).
7. L-Galactose => L-Galactono-1,4-lactone. L-Galactose + NAD+ <=> L-Galactono-1,4-lactone + NADH + H+ (R07675, EC 1.1.1.316). Catalysed by L-galactose dehydrogenase: 105169328.
8. L-Galactono-1,4-lactone => Ascorbate. L-Galactono-1,4-lactone + 2 Ferricytochrome c <=> Ascorbate + 2 Ferrocytochrome c + 2 H+ (R00640, EC 1.3.2.3). Catalysed by L-galactono-1,4-lactone dehydrogenase: GLDH (105159882).

UDP-GlcA biosynthesis, myo-inositol => GlcA => UDP-GlcA (module M00994, complete in this genome):
1. myo-Inositol => D-Glucuronate. myo-Inositol + Oxygen <=> D-Glucuronate + H2O (R01184, EC 1.13.99.1). Catalysed by inositol oxygenase: 105161008, 105157705, 105162022, 105162023, MIOX2 (105173576), 105173577.
2. D-Glucuronate <=> D-Glucuronate 1-phosphate. ATP + D-Glucuronate <=> ADP + D-Glucuronate 1-phosphate (R01476, EC 2.7.1.43). Catalysed by glucuronokinase: 105176311.
3. D-Glucuronate 1-phosphate => UDP-glucuronate. UTP + D-Glucuronate 1-phosphate <=> Diphosphate + UDP-glucuronate (R01381, EC 2.7.7.64). Catalysed by UDP-sugar pyrophosphorylase: USP (105180105).

UDP-GlcA/GalA biosynthesis, UDP-Glc => UDP-GlcA => UDP-GalA (module M00999, complete in this genome):
1. UDP-glucose => UDP-glucuronate. UDP-glucose + H2O + 2 NAD+ <=> UDP-glucuronate + 2 NADH + 2 H+ (R00286, EC 1.1.1.22). Catalysed by UDPglucose 6-dehydrogenase: 105157968, 105167638, 105177312.
2. UDP-glucuronate <=> UDP-D-galacturonate (R01385, EC 5.1.3.6). Catalysed by UDP-glucuronate 4-epimerase: 105155627, 105160575, 105164212, 105162880, GAE6 (105166528), 105171224, 105173354.

Further reactions:
D-Glucuronate <=> L-Gulonate. L-Gulonate + NADP+ <=> D-Glucuronate + NADPH + H+ (R01481, EC 1.1.1.2). Catalysed by alcohol dehydrogenase (NADP+): 105174621, 105174486, 105174487, 105174488.
L-Gulono-1,4-lactone => L-xylo-Hexulonolactone. L-Gulono-1,4-lactone + Oxygen <=> L-xylo-Hexulonolactone + Hydrogen peroxide (R03184, EC 1.1.3.8). Catalysed by L-gulonolactone oxidase: GULLO3 (105156090), 105178927, 105164756.
D-Glucuronolactone <=> D-Glucarate. D-Glucuronolactone + NAD+ + 2 H2O <=> D-Glucarate + NADH + H+ (R02957, EC 1.2.1.3). Catalysed by aldehyde dehydrogenase (NAD+): 105155310, ALDH3H1 (105159459), 105157191, 105163575, ALDH2B7 (105168246), 105156602, ALDH3F1 (105171095); aldehyde dehydrogenase family 7 member A1: ALDH7B4 (105157813).
2,5-Dioxopentanoate <=> 2-Oxoglutarate. 2,5-Dioxopentanoate + NADP+ + H2O <=> 2-Oxoglutarate + NADPH + H+ (R00264, EC 1.2.1.3). Catalysed by aldehyde dehydrogenase (NAD+): 105155310, ALDH3H1, 105157191, 105163575, ALDH2B7, 105156602, ALDH3F1.
Ascorbate => Dehydroascorbate. Oxygen + 2 Ascorbate <=> 2 Dehydroascorbate + 2 H2O (R00068, EC 1.10.3.3). Catalysed by L-ascorbate oxidase: 105161178, 105170577, 105170621, 105170622, 105170623, 105170624, 105170625, 105163722.
Dehydroascorbate <=> Ascorbate. Dehydroascorbate + 2 Glutathione <=> Glutathione disulfide + Ascorbate (R01108, EC 1.8.5.1). Catalysed by glutathione dehydrogenase/transferase: 105171922, DHAR3 (105176366).
Monodehydroascorbate => Ascorbate. NAD+ + 2 Ascorbate <=> NADH + 2 Monodehydroascorbate + H+ (R00095, EC 1.6.5.4). Catalysed by monodehydroascorbate reductase (NADH): MDAR6 (105158249), 105161774, MDAR4 (105177119), 105174100.
Ascorbate => Dehydroascorbate. Ascorbate + 2 Ferricytochrome c <=> Dehydroascorbate + 2 Ferrocytochrome c + 2 H+ (R07679, EC 1.3.2.3). Catalysed by L-galactono-1,4-lactone dehydrogenase: GLDH.
Ascorbate => Monodehydroascorbate. 2 Ascorbate + Hydrogen peroxide <=> 2 Monodehydroascorbate + 2 H2O (R09540, EC 1.11.1.11). Catalysed by L-ascorbate peroxidase: TAPX (105155321), APX6 (105155173), LOC105159461 (105159461), APX3 (105169784), LOC105164521 (105164521), LOC105170682 (105170682), APX2 (105174346).
GDP-mannose <=> GDP-L-gulose (R07672, EC 5.1.3.18). Catalysed by GDP-D-mannose 3', 5'-epimerase: 105158417, 105171617.
GDP-L-gulose <=> GDP-L-galactose (R07673, EC 5.1.3.-). Catalysed by GDP-D-mannose 3', 5'-epimerase: 105158417, 105171617.
L-Galactonate <=> D-Galacturonate. L-Galactonate + NADP+ <=> D-Galacturonate + NADPH + H+ (R07676, EC 1.1.1.365). Catalysed by D-galacturonate reductase: 105160165, 105160170, 105160182.

Modules complete in this genome:
Ascorbate biosynthesis, plants, fructose-6P => ascorbate (M00114)
UDP-GlcA/GalA biosynthesis, UDP-Glc => UDP-GlcA => UDP-GalA (M00999)
UDP-GlcA biosynthesis, myo-inositol => GlcA => UDP-GlcA (M00994)
